Synthesis of PS

Organism: Xenopus tropicalis
Source: Reactome R-XTR-1483101; GO: phosphatidylserine biosynthetic process (GO:0006659)

Inferred computationally, by protein orthology, from the curated human pathway; names of forms and residue numbers follow that pathway's proteins.

Parent pathway: Glycerophospholipid biosynthesis

Evidence (PubMed): 19014349, 9642289

Steps (the source gives no order):

Step 1: PC is converted to PS by PTDSS1
PC [endoplasmic reticulum membrane] + Ser [cytosol] => PS [endoplasmic reticulum membrane] + Cho [cytosol]
Enzyme or catalyst: PTDSS1 [endoplasmic reticulum membrane], transferase activity (EC 2)
Where:
  PC = 1,2-diacyl-sn-glycero-3-phosphocholine
  Ser = L-serine zwitterion
  PS = 3-sn-phosphatidyl-L-serine
  Cho = choline
Evidence (PubMed): 19014349, 9642289
Follows, from another pathway: PC is exchanged with PI by PITPNB (in PI and PC transport between ER and Golgi membranes); 1-acyl LPC is acylated to PC by LPCAT (in Acyl chain remodelling of PC); 2-acyl LPC is acylated to PC by LPCAT (in Acyl chain remodelling of PC)
Leads on, in another pathway, to: PS is hydrolyzed to 1-acyl LPS by PLA2[9] (in Acyl chain remodelling of PS); PS is hydrolyzed to 2-acyl LPS by PLA2[10] (in Acyl chain remodelling of PS)

Step 2: PE is converted to PS by PTDSS2
PE [endoplasmic reticulum membrane] + Ser [cytosol] => PS [endoplasmic reticulum membrane] + ETA [cytosol]
Enzyme or catalyst: PTDSS2 [endoplasmic reticulum membrane], transferase activity (EC 2)
Where:
  PE = phosphatidylethanolamine zwitterion
  ETA = ethanolaminium(1+)
Evidence (PubMed): 19014349, 9642289
Follows, from another pathway: CDP-ETA and DAG are converted to PE by CEPT1/EPT1 (in Synthesis of PE); 1-acyl LPE is acylated to PE by LPEAT (in Acyl chain remodelling of PE); 2-acyl LPE is acylated to PE by LPEAT (in Acyl chain remodelling of PE)
Leads on, in another pathway, to: PS is hydrolyzed to 1-acyl LPS by PLA2[9] (in Acyl chain remodelling of PS); PS is hydrolyzed to 2-acyl LPS by PLA2[10] (in Acyl chain remodelling of PS)

Genes (2): ptdss1, ptdss2